One subsystem of Gut microbiome atlas model msp_0508, a genome-scale metabolic model of unclassified Bacteroidales (metagenomic species pangenome msp_0508): 12 reactions.
The model file names no subsystems; reactions are grouped by the subsystem or pathway that their identifiers have in BiGG, VMH, KEGG or MetaCyc, so a group may be only a fragment of its pathway.

reaction | equation | compartment | EC | gene rule | PMID
GTP 7,8-8,9-dihydrolase | H2O + GTP => Formamidopyrimidine nucleoside triphosphate | cytosol | 3.5.4.16 | - | -
Formamidopyrimidine nucleoside triphosphate 7,8-8,9-dihydrolase | H2O + Formamidopyrimidine nucleoside triphosphate <=> Formate + H+ + 2,5-Diaminopyrimidine nucleoside triphosphate | cytosol | 3.5.4.16 | - | -
GTP 7,8-8,9-dihydrolase | 2,5-Diaminopyrimidine nucleoside triphosphate <=> 2,5-Diamino-6-(5'-triphosphoryl-3',4'-trihydroxy-2'-oxopentyl)- amino-4-oxopyrimidine | cytosol | 3.5.4.16, 6.-.-.- | - | -
2-Amino-4-hydroxy-6-(erythro-1,2,3-trihydroxypropyl) | 2,5-Diamino-6-(5'-triphosphoryl-3',4'-trihydroxy-2'-oxopentyl)- amino-4-oxopyrimidine => H2O + 7,8-Dihydroneopterin 3'-triphosphate | cytosol | 3.5.4.16 | - | -
2-Amino-4-hydroxy-6-(erythro-1,2,3-trihydroxypropyl) | 7,8-Dihydroneopterin 3'-triphosphate <=> H+ + Triphosphate + 6-Pyruvoyltetrahydropterin | cytosol | 4.2.3.12 | - | -
2-Amino-4-hydroxy-6-(erythro-1,2,3-trihydroxypropyl) | 3 H2O + 7,8-Dihydroneopterin 3'-triphosphate => 3 Phosphate + 3 H+ + Dihydroneopterin | cytosol | 3.1.3.1 | - | -
2-Amino-4-hydroxy-6-(D-erythro-1,2,3-trihydroxypropyl)-7,8- | Dihydroneopterin <=> Glycolaldehyde + 6-hydroxymethyl dihydropterin | cytosol | 4.1.2.25 | - | -
2-Amino-4-hydroxy-6-hydroxymethyl-7,8-dihydropteridine:4- | ABEE + 6-hydroxymethyl dihydropterin => H2O + Dihydropteroate | cytosol | 2.5.1.15 | - | -
7,8-dihydropteroate:L-glutamate ligase (ADP-forming) | ATP + L-Glutamate + Dihydropteroate => ADP + Phosphate + H+ + Dihydrofolate | cytosol | 6.3.2.12, 6.3.2.17 | - | -
ATP:2-amino-4-hydroxy-6-hydroxymethyl-7,8-dihydropteridine | ATP + 6-hydroxymethyl dihydropterin => AMP + 2-Amino-4-hydroxy-6-hydroxymethyl-7-8-dihydropteridinediphosphate | cytosol | 2.7.6.3 | - | -
2-Amino-4-hydroxy-6-hydroxymethyl-7,8-dihydropteridine- | ABEE + 2-Amino-4-hydroxy-6-hydroxymethyl-7-8-dihydropteridinediphosphate => PPi + Dihydropteroate | cytosol | 2.5.1.15 | - | -
Tetrahydrofolate:L-glutamate gamma-ligase (ADP-forming) | ATP + L-Glutamate + Tetrahydrofolate => ADP + Phosphate + H+ + THF-L-glutamate | cytosol | 6.3.2.17 | - | -

Subsystem: Folate biosynthesis